Pentose and glucuronate interconversions in unclassified Lachnospiraceae (metagenomic species pangenome msp_0887)
Subsystem of Gut microbiome atlas model msp_0887, a genome-scale metabolic model of unclassified Lachnospiraceae (metagenomic species pangenome msp_0887). It holds 8 reactions.
The model file names no subsystems; reactions are grouped by the subsystem or pathway that their identifiers have in BiGG, VMH, KEGG or MetaCyc, so a group may be only a fragment of its pathway.

reaction | equation | compartment | EC | gene rule | PMID
rxn00196: 2,5-dioxopentanoate:NADP+ 5-oxidoreductase | H2O + NADP + 2,5-Dioxopentanoate => NADPH + 2-Oxoglutarate + 2 H+ | cytosol | 1.2.1.26 | - | -
rxn01044: D-Xylose ketol-isomerase | Xylose <=> D-Lyxulose | cytosol | 5.3.1.5 | - | -
rxn01199: ATP:D-xylulose 5-phosphotransferase | ATP + D-Lyxulose => ADP + D-Xylulose5-phosphate | cytosol | 2.7.1.17 | - | -
rxn04082: L-ribulose-5-phosphate 4-epimerase | L-ribulose-5-phosphate <=> D-Xylulose5-phosphate | cytosol | 5.1.3.4 | - | -
rxn01122: D-Altronate hydro-lyase | D-Altronate => H2O + 2-keto-3-deoxygluconate | cytosol | 4.2.1.7 | - | -
rxn01124: 2-Dehydro-3-deoxy-D-gluconate:NAD+ 5-oxidoreductase | NADH + H+ + 2,5-Diketo-3-deoxy-D-gluconate => NAD + 2-keto-3-deoxygluconate | cytosol | 1.1.1.125, 1.1.1.127 | - | -
rxn01389: ATP:L-xylulose 5-phosphotransferase | ATP + L-Lyxulose => ADP + L-Xylulose 5-phosphate | cytosol | 2.7.1.53 | - | -
rxn04930: ATP:3-dehydro-L-gulonate 6-phosphotransferase | ATP + 3-Dehydro-L-gulonate => ADP + 3-keto-L-gulonate-6-phosphate | cytosol | 2.7.1.53 | - | -